Merdicola_faecigallinarum_corn_gapFilled_adapted (ParkinsonLab/Chicken_microbiome): ethylene glycol degradation
Organism: Candidatus Merdicola faecigallinarum
4 reactions and 3 genes.

- NAD + 1,2-Ethanediol <=> H+ + NADH + Glycolaldehyde in the cytosol. 1,2-Ethanediol:NAD+ oxidoreductase (EC 1.1.1.77), encoded by k141_144_1881_4436 or k141_249_8460_5902 or k141_252_50431_49292.
- NAD + 1,2-Propanediol <=> H+ + NADH + L-Lactaldehyde in the cytosol. Propane-1,2-diol:NAD+ oxidoreductase (EC 1.1.1.77), encoded by k141_144_1881_4436 or k141_249_8460_5902 or k141_252_50431_49292.
- NAD + (2S)-propane-1,2-diol <=> H+ + NADH + L-Lactaldehyde in the cytosol. (S)-Propane-1,2-diol:NAD+ oxidoreductase (EC 1.1.1.77), encoded by k141_144_1881_4436 or k141_249_8460_5902 or k141_252_50431_49292.
- NAD + (R)-1,2-Propanediol <=> H+ + NADH + D-Lactaldehyde in the cytosol. (R)-Propane-1,2-diol:NAD+ oxidoreductase (EC 1.1.1.77), encoded by k141_144_1881_4436 or k141_249_8460_5902 or k141_252_50431_49292.